One subsystem of EMBL GEMs Phaeobacter gallaeciensis DSM 26640, a genome-scale metabolic model of Phaeobacter gallaeciensis DSM 26640: 18 reactions and 23 genes.
The model file names no subsystems; reactions are grouped by the subsystem or pathway that their identifiers have in BiGG, VMH, KEGG or MetaCyc, so a group may be only a fragment of its pathway.

1. Enolase, EC 4.2.1.11
   D-Glycerate 2-phosphate <=> H2O + Phosphoenolpyruvate  (cytosol)
   Genes: eno [WP_024097743_1]

2. Pyruvate kinase, EC 2.7.1.40
   ADP + H+ + Phosphoenolpyruvate => ATP + Pyruvate  (cytosol)
   Genes: fabF [WP_024096986_1] or pyk [WP_024098157_1]

3. Pyruvate dehydrogenase, EC 2.3.1.12
   CoA + NAD+ + Pyruvate => Acetyl-CoA + CO2 + NADH  (cytosol)
   Genes: GAL_RS21140 [WP_024099632_1] and lpdA [WP_024099633_1] and GAL_RS08210 [WP_040103993_1]

4. Phosphoenolpyruvate synthase, EC 2.7.9.2
   ATP + H2O + Pyruvate => AMP + 2 H+ + Phosphoenolpyruvate + Phosphate  (cytosol)
   Genes: GAL_RS19325 [WP_024099232_1]

5. Fructose-bisphosphate aldolase, EC 4.1.2.13
   D-Fructose 1,6-bisphosphate <=> Dihydroxyacetone phosphate + Glyceraldehyde 3-phosphate  (cytosol)
   Genes: GAL_RS04890 [WP_024096470_1] or GAL_RS13545 [WP_024098134_1]

6. Triose-phosphate isomerase, EC 5.3.1.1
   Dihydroxyacetone phosphate <=> Glyceraldehyde 3-phosphate  (cytosol)
   Genes: tpiA [WP_024096793_1] or GAL_RS07660 [WP_024097012_1]

7. Glyceraldehyde-3-phosphate dehydrogenase, EC 1.2.1.59
   Glyceraldehyde 3-phosphate + NAD+ + Phosphate <=> 3-Phospho-D-glyceroyl phosphate + H+ + NADH  (cytosol)
   Genes: gap [WP_024096172_1] or gap [WP_024097040_1]

8. Glyceraldehyde-3-phosphate dehydrogenase (NAD(P)+) (phosphorylating), EC 1.2.1.59
   3-Phospho-D-glyceroyl phosphate + H+ + NADPH => Glyceraldehyde 3-phosphate + NADP+ + Phosphate  (cytosol)
   Genes: gap [WP_024096172_1] or GAL_RS14450 [WP_040104107_1]

9. Phosphoglycerate kinase, EC 2.7.2.3
   3-Phospho-D-glycerate + ATP <=> 3-Phospho-D-glyceroyl phosphate + ADP  (cytosol)
   Genes: GAL_RS07660 [WP_024097012_1]

10. Fructose-bisphosphatase, EC 3.1.3.11
   D-Fructose 1,6-bisphosphate + H2O => D-Fructose 6-phosphate + Phosphate  (cytosol)
   Genes: glpX [WP_024098000_1]

11. Glucose-6-phosphate isomerase, EC 5.3.1.9
   D-Glucose 6-phosphate <=> D-Fructose 6-phosphate  (cytosol)
   Genes: pgi [WP_024096124_1]

12. Glycine-cleavage complex, EC 1.8.1.4
   NAD+ + Dihydrolipolprotein => H+ + NADH + Lipoylprotein  (cytosol)
   Genes: lpdA [WP_024099569_1]

13. Hexokinase (D-glucose:ATP), EC 2.7.1.2
   ATP + D-Glucose => ADP + D-Glucose 6-phosphate + H+  (cytosol)
   Genes: GAL_RS03005 [WP_024096114_1] or GAL_RS14495 [WP_024098317_1] or GAL_RS18430 [WP_024099057_1]

14. PEPCK re, EC 4.1.1.32
   GTP + Oxaloacetate => CO2 + GDP + Phosphoenolpyruvate  (cytosol)
   Genes: GAL_RS01210 [WP_024095789_1]

15. Phosphoglycerate mutase, EC 5.4.2.12
   D-Glycerate 2-phosphate <=> 3-Phospho-D-glycerate  (cytosol)
   Genes: GAL_RS13750 [WP_024098171_1] or GAL_RS14985 [WP_024098412_1] or gpmI [WP_024098566_1]

16. Glycogen phosphorylase
   Glycogen + Phosphate => D-Glucose 1-phosphate  (cytosol)

17. Glucose-1-phosphate adenylyltransferase, EC 2.7.7.27
   ATP + D-Glucose 1-phosphate + H+ => ADPglucose + Diphosphate  (cytosol)
   Genes: galU [WP_024098827_1]

18. Glycogen synthase (ADPGlc), EC 2.4.1.21
   ADPglucose => ADP + Glycogen + H+  (cytosol)

Genes: eno, GAL_RS04890, GAL_RS13545, glpX, gap, GAL_RS14450, lpdA, galU, GAL_RS03005, GAL_RS14495, GAL_RS18430, GAL_RS21140, GAL_RS08210, GAL_RS01210, pgi, GAL_RS07660, GAL_RS13750, GAL_RS14985, gpmI, GAL_RS19325, fabF, pyk, tpiA

Subsystem: Glycolysis / Gluconeogenesis